LPS lipid A biosynthesis in Clostridium sartagoforme AAU1

Class: Bacterial outer membrane biogenesis. Proteins placed by automatic annotation (unreviewed entries).

Member: glucosamine-1-phosphate N-acetyltransferase (EC 2.3.1.157); UDP-N-acetylglucosamine diphosphorylase (EC 2.7.7.23). Genes: glmU (A500_07279, R9CBA9)
  alpha-D-glucosamine 1-phosphate + acetyl-CoA = N-acetyl-alpha-D-glucosamine 1-phosphate + CoA + H(+) [RHEA:13725]
  N-acetyl-alpha-D-glucosamine 1-phosphate + UTP + H(+) = UDP-N-acetyl-alpha-D-glucosamine + diphosphate [RHEA:13509]
